Pathway: Ribosome - Chloracidobacterium thermophilum
KEGG pathway ctm03010
Organism: Chloracidobacterium thermophilum (Prokaryotes > Bacteria > Acidobacteriota > Chloracidobacterium)
Genes are placed on KEGG's reference pathway by orthology. The organism may not use every step.
Class: Genetic Information Processing > Translation

## Genes
* Cabther_A0137: SSU ribosomal protein S1P [K02945]
* Cabther_A0388: SSU ribosomal protein S2P [K02967]
* Cabther_A1641: ribosomal protein S6 [K02990]
* Cabther_A1494: SSU ribosomal protein S7P [K02992]
* Cabther_A0389: SSU ribosomal protein S9P [K02996]
* Cabther_A1491: SSU ribosomal protein S10P [K02946]
* Cabther_A1495: SSU ribosomal protein S12P [K02950]
* Cabther_B0071: SSU ribosomal protein S14P [K02954]
* Cabther_A0118: SSU ribosomal protein S15P [K02956]
* Cabther_A1879: ribosomal protein S16 [K02959]
* Cabther_A1381: SSU ribosomal protein S18P [K02963]
* Cabther_A1920: ribosomal protein S20 [K02968]
* Cabther_A1069: SSU ribosomal protein S21P [K02970]
* Cabther_A0238: LSU ribosomal protein L1P [K02863]
* Cabther_A0240: LSU ribosomal protein L12P [K02935]
* Cabther_A1640: ribosomal protein L9 [K02939]
* Cabther_A0239: Ribosomal protein L10 [K02864]
* Cabther_A0237: LSU ribosomal protein L11P [K02867]
* Cabther_A0390: LSU ribosomal protein L13P [K02871]
* Cabther_A1875: LSU ribosomal protein L19P [K02884]
* Cabther_A0295: LSU ribosomal protein L20P [K02887]
* Cabther_A0442: LSU ribosomal protein L21P [K02888]
* Cabther_A1489: Ribosomal protein L23 [K02892]
* Cabther_A1486: Ribosomal protein L24 [K02895]
* Cabther_A1643: ribosomal protein L25, Ctc-form [K02897]
* Cabther_A0441: LSU ribosomal protein L27P [K02899]
* Cabther_B0423: LSU ribosomal protein L28P [K02902]
* Cabther_B0461: LSU ribosomal protein L28P [K02902]
* Cabther_B0072: LSU ribosomal protein L31P [K02909]
* Cabther_A0827: LSU ribosomal protein L33P [K02913]
* Cabther_A0716: LSU ribosomal protein L34P [K02914]
* Cabther_A0296: LSU ribosomal protein L35P [K02916]
* Cabther_A0082: 16S ribosomal RNA [K01977]
* Cabther_A0085: 23S ribosomal RNA [K01980]
* Cabther_A0086: 5S ribosomal RNA [K01985]
